Cofactor and Prosthetic Group Biosynthesis in Bacillus horikoshii 20a
Subsystem of EMBL GEMs Bacillus horikoshii 20a, a genome-scale metabolic model of Bacillus horikoshii 20a. It holds 89 reactions and 83 genes.
The model file names no subsystems; reactions are grouped by the subsystem or pathway that their identifiers have in BiGG, VMH, KEGG or MetaCyc, so a group may be only a fragment of its pathway.

- 4-Hydroxy-L-threonine + ATP → ADP + H+ + O-Phospho-4-hydroxy-L-threonine in the cytosol. 4-Hydroxy-L-threonine kinase (EC 2.7.1), no gene assigned.
- L-Glutamate + 2-Oxo-3-hydroxy-4-phosphobutanoate ⇌ 2-Oxoglutarate + O-Phospho-4-hydroxy-L-threonine in the cytosol. O-Phospho-4-hydroxy-L-threonine:2-oxoglutarate aminotransferase (EC 2.6.1.52), no gene assigned.
- Apoprotein + CoA → Acyl carrier protein + H+ + Adenosine 3',5'-bisphosphate in the cytosol. Acyl-carrier protein synthase (EC 2.7.8.7), encoded by acpS.
- Chorismate + L-Glutamine → 4-amino-4-deoxychorismate + L-Glutamate in the cytosol. 4-amino-4-deoxychorismate synthase (EC 2.6.1.85), encoded by B4U37_RS00425 and pabA.
- 4-amino-4-deoxychorismate → 4-Aminobenzoate + H+ + Pyruvate in the cytosol. 4-aminobenzoate synthase (EC 4.1.3.38), encoded by pabC or mltG.
- Glyceraldehyde 3-phosphate + H+ + Pyruvate → CO2 + 1-deoxy-D-xylulose 5-phosphate in the cytosol. 1-deoxy-D-xylulose 5-phosphate synthase (EC 2.2.1.7), encoded by WP_088020301.1.
- 1-deoxy-D-xylulose 5-phosphate + H+ + NADPH → 2-C-methyl-D-erythritol 4-phosphate + NADP+ in the cytosol. 1-deoxy-D-xylulose reductoisomerase (EC 1.1.1.267), encoded by dxr.
- 2-C-methyl-D-erythritol 4-phosphate + CTP + H+ → 4-(cytidine 5'-diphospho)-2-C-methyl-D-erythritol + Diphosphate in the cytosol. 2-C-methyl-D-erythritol 4-phosphate cytidylyltransferase (EC 2.7.7.60), encoded by ispD.
- 4-(cytidine 5'-diphospho)-2-C-methyl-D-erythritol + ATP → 2-phospho-4-(cytidine 5'-diphospho)-2-C-methyl-D-erythritol + ADP + H+ in the cytosol. 4-(cytidine 5'-diphospho)-2-C-methyl-D-erythritol kinase (EC 2.7.1.148), encoded by ispE.
- 2-phospho-4-(cytidine 5'-diphospho)-2-C-methyl-D-erythritol → 2-C-methyl-D-erythritol 2,4-cyclodiphosphate + CMP in the cytosol. 2-C-methyl-D-erythritol 2,4-cyclodiphosphate synthase (EC 4.6.1.12), encoded by ispF.
- 2-C-methyl-D-erythritol 2,4-cyclodiphosphate + NADH → 1-hydroxy-2-methyl-2-(E)-butenyl 4-diphosphate + H2O + NAD+ in the cytosol. 2C-methyl-D-erythritol 2,4 cyclodiphosphate dehydratase, encoded by ispG.
- H+ + 1-hydroxy-2-methyl-2-(E)-butenyl 4-diphosphate + NADH → Dimethylallyl diphosphate + H2O + NAD+ in the cytosol. 1-hydroxy-2-methyl-2-(E)-butenyl 4-diphosphate reductase (dmpp) (EC 1.17.1.2), encoded by rpsA or B4U37_RS15200.
- Dimethylallyl diphosphate + Isopentenyl diphosphate → Geranyl diphosphate + Diphosphate in the cytosol. Dimethylallyltranstransferase (EC 2.5.1.1), encoded by WP_088018751.1.
- Geranyl diphosphate + Isopentenyl diphosphate → Farnesyl diphosphate + Diphosphate in the cytosol. Geranyltranstransferase (EC 2.5.1.10), encoded by B4U37_RS12010 or WP_088018751.1.
- Farnesyl diphosphate + 5 Isopentenyl diphosphate → All-trans-Octaprenyl diphosphate + 5 Diphosphate in the cytosol. Octaprenyl pyrophosphate synthase (EC 2.5.1.90), no gene assigned.
- 1,4-Dihydroxy-2-naphthoate + H+ + All-trans-Octaprenyl diphosphate → 2-Demethylmenaquinol 8 + CO2 + Diphosphate in the cytosol. 1,4-dihydroxy-2-naphthoate octaprenyltransferase (EC 2.5.1.74), no gene assigned.
- 2-Demethylmenaquinol 8 + S-Adenosyl-L-methionine → S-Adenosyl-L-homocysteine + H+ + Menaquinol 8 in the cytosol. S-adenosylmethione:2-demthylmenaquinole methyltransferase (menaquinone 8) (EC 2.1.1.163), no gene assigned.
- Isopentenyl diphosphate ⇌ Dimethylallyl diphosphate in the cytosol. Isopentenyl-diphosphate D-isomerase (EC 5.3.3.2), encoded by fni.
- H+ + 1-hydroxy-2-methyl-2-(E)-butenyl 4-diphosphate + NADH → H2O + Isopentenyl diphosphate + NAD+ in the cytosol. 1-hydroxy-2-methyl-2-(E)-butenyl 4-diphosphate reductase (ipdp) (EC 1.17.1.2), encoded by rpsA or B4U37_RS15200.
- ATP + Dihydropteroate + L-Glutamate → ADP + 7,8-Dihydrofolate + H+ + Phosphate in the cytosol. Dihydrofolate synthase (EC 6.3.2.17), encoded by WP_088019013.1 or WP_088019018.1.
- 7,8-Dihydrofolate + H+ + NADPH ⇌ NADP+ + 5,6,7,8-Tetrahydrofolate in the cytosol. Dihydrofolate reductase (EC 1.5.1.3), encoded by B4U37_RS12245 or B4U37_RS13370.
- ATP + L-Glutamate + TRNA (Glu) → AMP + L-Glutamyl-tRNA(Glu) + Diphosphate in the cytosol. Glutamyl-tRNA synthetase (EC 6.1.1.24), encoded by WP_088016670.1.
- L-Glutamyl-tRNA(Glu) + H+ + NADPH → L-Glutamate 1-semialdehyde + NADP+ + TRNA (Glu) in the cytosol. Glutamyl-tRNA reductase (EC 1.2.1.70), encoded by hemA.
- L-Glutamate 1-semialdehyde ⇌ 5-Amino-4-oxopentanoate in the cytosol. Glutamate-1-semialdehyde aminotransferase (EC 5.4.3.8), encoded by B4U37_RS05265 or hemL.
- 2 5-Amino-4-oxopentanoate → H+ + 2 H2O + Porphobilinogen in the cytosol. Porphobilinogen synthase (EC 4.2.1.24), encoded by hemB.
- H2O + 4 Porphobilinogen → Hydroxymethylbilane + 4 Ammonium in the cytosol. Hydroxymethylbilane synthase (EC 4.3.1.8), encoded by hemC.
- Hydroxymethylbilane → H2O + Uroporphyrinogen III in the cytosol. Uroporphyrinogen-III synthase (EC 4.2.1.75), encoded by B4U37_RS16180.
- 4 H+ + Uroporphyrinogen III → 4 CO2 + Coproporphyrinogen III in the cytosol. Uroporphyrinogen decarboxylase (uroporphyrinogen III) (EC 4.1.1.37), encoded by hemE.
- Coproporphyrinogen III + 2 H+ + O2 → 2 CO2 + 2 H2O + Protoporphyrinogen IX in the cytosol. Coproporphyrinogen oxidase (O2 required) (EC 1.3.3.3), encoded by B4U37_RS06300 or hemW.
- 1.5 O2 + Protoporphyrinogen IX → 3 H2O + Protoporphyrin in the cytosol. Protoporphyrinogen oxidase (aerobic) (EC 1.3.3.4), encoded by hemY or prmC.
- Fe2+ + Protoporphyrin → 2 H+ + Protoheme in the cytosol. Ferrochelatase (EC 4.99.1.1), no gene assigned.
- 5-Amino-6-(5'-phosphoribosylamino)uracil + H+ + NADPH → 5-Amino-6-(5'-phosphoribitylamino)uracil + NADP+ in the cytosol. 5-amino-6-(5-phosphoribosylamino)uracil reductase (EC 1.1.1.193), encoded by WP_088020289.1.
- 5-Amino-6-(5'-phosphoribitylamino)uracil + H2O → 4-(1-D-Ribitylamino)-5-aminouracil + Phosphate in the cytosol. Pyrimidine phosphatase (EC 3.1.3.-), no gene assigned.
- 4-(1-D-Ribitylamino)-5-aminouracil + 3,4-dihydroxy-2-butanone 4-phosphate → 6,7-Dimethyl-8-(1-D-ribityl)lumazine + 2 H2O + Phosphate in the cytosol. Riboflavin synthase (EC 2.5.1.78), encoded by ribH or (ribH and ribE).
- 2 6,7-Dimethyl-8-(1-D-ribityl)lumazine → 4-(1-D-Ribitylamino)-5-aminouracil + Riboflavin in the cytosol. Riboflavin synthase (EC 2.5.1.9), encoded by ribH or (ribH and ribE).
- ATP + Riboflavin → ADP + FMN + H+ in the cytosol. Riboflavin kinase (EC 2.7.1.26), encoded by ribF.
- ATP + FMN + H+ → FAD + Diphosphate in the cytosol. FMN adenylyltransferase (EC 2.7.7.2), encoded by ribF.
- FMN + H+ + NADH → Reduced FMN + NAD+ in the cytosol. FMN reductase (EC 1.5.1.42), encoded by namA.
- L-Aspartate + H+ → Beta-Alanine + CO2 in the cytosol. Aspartate 1-decarboxylase (EC 4.1.1.15), encoded by panD.
- Beta-Alanine + ATP + (R)-Pantoate → AMP + H+ + (R)-Pantothenate + Diphosphate in the cytosol. Pantothenate synthase (EC 6.3.2.1), encoded by panC.
- ATP + (R)-Pantothenate → D-4'-Phosphopantothenate + ADP + H+ in the cytosol. Pantothenate kinase (EC 2.7.1.33), encoded by B4U37_RS00405.
- L-Aspartate + O2 → H+ + Hydrogen peroxide + Iminoaspartate in the cytosol. L-aspartate oxidase (EC 1.4.3.16), encoded by nadB.
- Dihydroxyacetone phosphate + Iminoaspartate → 2 H2O + Phosphate + Quinolinate in the cytosol. Quinolinate synthase (EC 2.5.1.72), encoded by nadA.
- 2 H+ + 5-Phospho-alpha-D-ribose 1-diphosphate + Quinolinate → CO2 + Nicotinate D-ribonucleotide + Diphosphate in the cytosol. Nicotinate-nucleotide diphosphorylase (carboxylating) (EC 2.4.2.19), encoded by nadC.
- Dethiobiotin + 2 Sulfur ⇌ Biotin + Hydrogen sulfide in the cytosol. Biotin synthase (EC 2.8.1.6), encoded by bioB.
- ATP + Cobinamide + H+ ⇌ Adenosyl cobinamide + Inorganic triphosphate in the cytosol. Cobinamide adenyltransferase (EC 2.5.1.17), encoded by B4U37_RS11590.
- ATP + Cob(I)alamin + H+ ⇌ Adenosylcobalamin + Inorganic triphosphate in the cytosol. Cob(I)alamin adenosyltransferase (EC 2.5.1.17), encoded by B4U37_RS11590.
- ATP + Cobinamide + H2O → Adenosyl cobinamide + Phosphate + Diphosphate in the cytosol. Cobinamide adenyltransferase, encoded by B4U37_RS11590.
- ATP + Cob(I)alamin + H2O → Adenosylcobalamin + Phosphate + Diphosphate in the cytosol. Cob(I)alamin adenosyltransferase (EC 2.5.1.17), encoded by B4U37_RS11590.
- D-Ribulose 5-phosphate → 3,4-dihydroxy-2-butanone 4-phosphate + Formate + H+ in the cytosol. 3,4-Dihydroxy-2-butanone-4-phosphate synthase (EC 4.1.99.12), encoded by B4U37_RS13175.
- D-Erythrose 4-phosphate + H2O + NAD+ ⇌ 4-Phospho-D-erythronate + 2 H+ + NADH in the cytosol. Erythrose 4-phosphate dehydrogenase (EC 1.2.1.72), no gene assigned.
- 4-Phospho-D-erythronate + NAD+ ⇌ H+ + NADH + 2-Oxo-3-hydroxy-4-phosphobutanoate in the cytosol. Erythronate 4-phosphate (4per) dehydrogenase (EC 1.1.1.290), no gene assigned.
- Oxidized glutathione + H+ + NADPH ⇌ 2 Reduced glutathione + NADP+ in the cytosol. Glutathione oxidoreductase (EC 1.8.1.7), no gene assigned.
- GTP + H2O → 2-Amino-4-hydroxy-6-(erythro-1,2,3-trihydroxypropyl)dihydropteridine triphosphate + Formate + H+ in the cytosol. GTP cyclohydrolase I (EC 3.5.4.16), encoded by queF or folE.
- 2-Amino-4-hydroxy-6-(erythro-1,2,3-trihydroxypropyl)dihydropteridine triphosphate + H2O → Dihydroneopterin monophosphate + H+ + Diphosphate in the cytosol. Dihydroneopterin triphosphate pyrophosphatase (EC 3.6.1.67), encoded by B4U37_RS15010 or B4U37_RS14690 or B4U37_RS04875 or B4U37_RS13015.
- Dihydroneopterin monophosphate + H2O → Dihydroneopterin + Phosphate in the cytosol. Dihydroneopterin monophosphate dephosphorylase (EC 3.6.1.-), encoded by B4U37_RS15010 or B4U37_RS10805 or B4U37_RS11135 or B4U37_RS13015.
- ATP + GTP → AMP + Guanosine 3'-diphosphate 5'-triphosphate + H+ in the cytosol. GTP diphosphokinase (EC 2.7.6.5), encoded by B4U37_RS02120 or yjbM or B4U37_RS15810.
- Guanosine 3'-diphosphate 5'-triphosphate + H2O → GTP + Diphosphate in the cytosol. Guanosine 3'-diphosphate 5'-triphosphate 3'-diphosphatase (EC 3.1.7.2), no gene assigned.
- 4-Methyl-5-(2-hydroxyethyl)-thiazole + ATP → 4-Methyl-5-(2-phosphoethyl)-thiazole + ADP + H+ in the cytosol. Hydroxyethylthiazole kinase (EC 2.7.1.50), no gene assigned.
- 2-Methyl-4-amino-5-hydroxymethylpyrimidine diphosphate + 4-Methyl-5-(2-phosphoethyl)-thiazole + H+ → Diphosphate + Thiamin monophosphate in the cytosol. Thiamine-phosphate diphosphorylase (EC 2.5.1.3), encoded by tenI or thiE.
- ATP + Thiamin monophosphate → ADP + Thiamine diphosphate in the cytosol. Thiamine-phosphate kinase (EC 2.7.4.16), encoded by thiL.
- H2O + Thiamine diphosphate → H+ + Phosphate + Thiamin monophosphate in the cytosol. Thiamin pyrophosphatase (EC 3.6.1.15), encoded by B4U37_RS18300.
- 4-Amino-5-hydroxymethyl-2-methylpyrimidine + ATP → 4-Amino-2-methyl-5-phosphomethylpyrimidine + ADP + H+ in the cytosol. Hydroxymethylpyrimidine kinase (ATP) (EC 2.7.1.49), encoded by thiD.
- 4-Amino-2-methyl-5-phosphomethylpyrimidine + ATP → 2-Methyl-4-amino-5-hydroxymethylpyrimidine diphosphate + ADP in the cytosol. Phosphomethylpyrimidine kinase (EC 2.7.4.7), encoded by thiD.
- 2-Methyl-4-amino-5-hydroxymethylpyrimidine diphosphate + H2O → 4-Amino-2-methyl-5-phosphomethylpyrimidine + H+ + Phosphate in the cytosol. 2-Methyl-4-amino-5-hydroxymethylpyrimidine diphosphatase, encoded by B4U37_RS18300.
- Chorismate ⇌ Isochorismate in the cytosol. Isochorismate synthase (EC 5.4.4.2), encoded by B4U37_RS17605.
- 3-Methyl-2-oxobutanoate + H2O + 5,10-Methylenetetrahydrofolate → 2-Dehydropantoate + 5,6,7,8-Tetrahydrofolate in the cytosol. 3-methyl-2-oxobutanoate hydroxymethyltransferase (EC 2.1.2.11), encoded by panB.
- 2-Dehydropantoate + H+ + NADPH → NADP+ + (R)-Pantoate in the cytosol. 2-dehydropantoate 2-reductase (EC 1.1.1.169), encoded by B4U37_RS09445.
- H2O + NAD+ → AMP + 2 H+ + NMN in the cytosol. NAD diphosphatase (EC 3.6.1.9), encoded by ligA.
- ATP + H+ + NMN → NAD+ + Diphosphate in the cytosol. Nicotinamide-nucleotide adenylyltransferase (EC 2.7.7.18), encoded by B4U37_RS10805 or WP_088018918.1.
- ATP + NAD+ → ADP + H+ + NADP+ in the cytosol. NAD kinase (EC 2.7.1.23), encoded by B4U37_RS07210 or B4U37_RS16900.
- H2O + NADP+ → NAD+ + Phosphate in the cytosol. NADP phosphatase (EC 3.1.3.-), no gene assigned.
- ATP + Deamino-NAD+ + Ammonium → AMP + H+ + NAD+ + Diphosphate in the cytosol. NAD synthase (nh3) (EC 6.3.1.5), encoded by nadE.
- H2O + Nicotinamide → Nicotinate + Ammonium in the cytosol. Nicotinamidase (EC 3.5.1.19), encoded by B4U37_RS00120 or B4U37_RS11605 or WP_088020334.1.
- N-((R)-4-Phosphopantothenoyl)-L-cysteine + H+ → CO2 + Pantetheine 4'-phosphate in the cytosol. Phosphopantothenoylcysteine decarboxylase (EC 4.1.1.36), encoded by coaBC.
- ATP + H+ + Pantetheine 4'-phosphate → Dephospho-CoA + Diphosphate in the cytosol. Pantetheine-phosphate adenylyltransferase (EC 2.7.7.3), encoded by coaD.
- ATP + Dephospho-CoA → ADP + CoA + H+ in the cytosol. Dephospho-CoA kinase (EC 2.7.1.24), encoded by coaE.
- 2-Succinyl-6-hydroxy-2,4-cyclohexadiene-1-carboxylate → H2O + O-Succinylbenzoate in the cytosol. O-succinylbenzoate-CoA synthase (EC 4.2.1.113), encoded by menC.
- ATP + CoA + O-Succinylbenzoate → AMP + Diphosphate + O-Succinylbenzoyl-CoA in the cytosol. O-succinylbenzoate-CoA ligase (EC 6.2.1.26), encoded by B4U37_RS17585.
- O-Succinylbenzoyl-CoA → CoA + 1,4-Dihydroxy-2-naphthoate in the cytosol. Naphthoate synthase (EC 4.1.3.36), encoded by menB.
- 5'-Deoxyadenosine + H2O → 5'-deoxyribose + Adenine in the cytosol. 5'-deoxyadenosine nuclosidase, no gene assigned.
- [2Fe-2S] iron-sulfur cluster + S-Adenosyl-L-methionine + Dethiobiotin → [2Fe-1S] desulfurated iron-sulfur cluster + Biotin + 5'-Deoxyadenosine + H+ + L-Methionine in the cytosol. Biotin synthase, no gene assigned.
- [2Fe-1S] desulfurated iron-sulfur cluster + IscS with bound sulfur + IscU scaffold protein → 4 H+ + IscS sulfur acceptor protein + IscU with bound [2Fe-2S] cluster in the cytosol. ISC [2Fe-2S] regeneration, encoded by WP_010196573.1 and B4U37_RS15745.
- L-Cysteine + IscS sulfur acceptor protein → L-Alanine + IscS with bound sulfur in the cytosol. ISC Cysteine desulfuration, encoded by B4U37_RS15745 or B4U37_RS15930.
- 4 H+ + IscU with bound [2Fe-2S] cluster → [2Fe-2S] iron-sulfur cluster + IscU scaffold protein in the cytosol. ISC [2Fe-2S] Transfer, encoded by WP_010196573.1 and B4U37_RS15745.
- H2O + Pyridoxine 5'-phosphate → Phosphate + Pyridoxine in the cytosol. Pyridoxine 5-phosphate phosphatase (EC 3.1.3.74), encoded by WP_034774118.1.
- ATP + Pyridoxine → ADP + H+ + Pyridoxine 5'-phosphate in the cytosol. Pyridoxine kinase (EC 2.7.1.35), no gene assigned.
- ATP + Pyridoxal → ADP + H+ + Pyridoxal 5'-phosphate in the cytosol. Pyridoxal kinase (EC 2.7.1.35), no gene assigned.
- H2O + Pyridoxal 5'-phosphate → Phosphate + Pyridoxal in the cytosol. Pyridoxal 5-phosphate phosphatase (EC 3.1.3.74), encoded by WP_034774118.1.